Organism: Bacillus thuringiensis. Proteins placed by automatic annotation (unreviewed entries).

Member: phosphatidylglycerol--prolipoprotein diacylglyceryl transferase (EC 2.5.1.145). Genes: lgt (CAB88_26785, A0A0K0QJQ7)
  L-cysteinyl-[prolipoprotein] + a 1,2-diacyl-sn-glycero-3-phospho-(1'-sn-glycerol) = an S-1,2-diacyl-sn-glyceryl-L-cysteinyl-[prolipoprotein] + sn-glycerol 1-phosphate + H(+) [RHEA:56712]

Pathway: lipoprotein biosynthesis (diacylglyceryl transfer) (protein modification) in Bacillus thuringiensis.
